L-phenylalanine biosynthesis III (cytosolic, plants)

Organism: Carica papaya
Source: PapayaCyc enzyme list, placed on PMN pathways by enzyme name (computationally predicted pathway/genome database)

Identifier: PWY-7432
Pathway class: L-phenylalanine Biosynthesis
Evidence in the reference record: computational

Summary (from the reference record of this pathway):
Phenylalanine is one of the three proteinogenic aromatic amino acids produced only in plants and microorganisms which represents a central metabolite to which a major portion (~30%) of the carbon flux from photosynthesis is being directed [PMID 22554242]. Moreover, L-phenylalanine is precursor for a plethora of compounds which have been shown to be involved in plant defense (flavonoids - [PMID 11743081, 22404468]), signaling and protection (isoflavonoids - [PMID 12644640, 20921162]), reproduction (phenylpropanoids and volatiles - [PMID 20035037]) and general plant fitness (e.g. vitamin E - vitamin E biosynthesis (tocopherols); plastoquinone - plastoquinol-9 biosynthesis I; suberin - suberin monomers biosynthesis). The biosynthesis of L-phenylalanine has been known to comprise two major pathways, the pathway in plants via L-arogenate [PMID 20215586, 17726025] and the pathway via 2-oxo-3-phenylpropanoate utilized in microbes [PMID 15753077]. The plant pathway has been claimed to occur exclusively in plastids (reviewed in [PMID 22554242]). However, this all-plastidal paradigm was challenged when a cytosolic aromatic amino acid transaminase (PPY-AT) was detected in Petunia x hybrida which significantly contributed to the cellular L-phenylalanine biosynthesis. The PPY-AT was shown to exhibit an unusual substrate preference for L-tyrosine as amino donor and 2-oxo-3-phenylpropanoate as substrate forming L-phenylalanine and 4-hydroxyphenylpyruvate. Although PPY-AT also could utilize L-glutamate for L-phenylalanine formation the catalytic efficiency was clearly lower. The tyrosine:phenylpyruvate aminotransferase also catalyzed the corresponding reverse reactions with both co-substrates, i.e. 4-hydroxyphenylpyruvate and 2-oxoglutarate, respectively but with considerably less activity. The new cytosolic aromatic amino acid transaminase step was discussed as mediator for the interconnection of L-tyrosine catabolismus and L-phenylalanine anabolismus which will add another level of complexity to L-phenylalanine metabolism in plants [PMID 24270997]. The exactly same forward and reverse reactions were also carried out by a Cucumis melo aromatic amino acid transaminase [PMID 24270997] which had been previously reported to be involved in the formation of L-phenylalanine-derived volatiles in melon [PMID 20065117]. The generated 4-hydroxyphenylpyruvate produced in the forward reaction with 2-oxo-3-phenylpropanoate and L-tyrosine has been proposed to be involved in the formation of homogentisate which in turn for example feeds into vitamin E (tocopherols and tocotrienols) biosynthesis (e.g. vitamin E biosynthesis (tocotrienols)) [PMID 24270997]. The preceding enzymatic step in the pathway converting prephenate to 2-oxo-3-phenylpropanoate catalyzed by prephenyl dehydratase (PDT) remains to be elucidated although the catalytic activity was observed in extracts from Petunia petals [PMID 24270997].

Reactions in order:
1. H+ + prephenate => 3-phenyl-2-oxopropanoate + H2O + CO2 (EC 4.2.1.51; PREPHENATEDEHYDRAT-RXN)
   enzyme: prephenate dehydratase, encoded by EVM.TU.SUPERCONTIG_42.37, EVM.TU.SUPERCONTIG_87.88, evm.TU.contig_34684, evm.TU.contig_36520.1, EVM.TU.SUPERCONTIG_121.17, evm.TU.contig_45626
2. L-phenylalanine + 2-oxoglutarate <=> 3-phenyl-2-oxopropanoate + L-glutamate (EC 2.6.1.57; PHEAMINOTRANS-RXN)
   no enzyme is linked to this step in the database
   follows step 3
3. L-tyrosine + 3-phenyl-2-oxopropanoate <=> 3-(4-hydroxyphenyl)pyruvate + L-phenylalanine (EC 2.6.1.57; RXN-15200)
   enzyme: x aminotransferase, encoded by EVM.TU.SUPERCONTIG_131.89
   follows step 1
4. 3-(4-hydroxyphenyl)pyruvate + dioxygen => CO2 + homogentisate (EC 1.13.11.27; 4-HYDROXYPHENYLPYRUVATE-DIOXYGENASE-RXN)
   enzyme: 4-hydroxyphenylpyruvate dioxygenase, encoded by EVM.TU.SUPERCONTIG_50.111

Genes (8): EVM.TU.SUPERCONTIG_42.37, EVM.TU.SUPERCONTIG_87.88, evm.TU.contig_34684, evm.TU.contig_36520.1, EVM.TU.SUPERCONTIG_121.17, evm.TU.contig_45626, EVM.TU.SUPERCONTIG_131.89, EVM.TU.SUPERCONTIG_50.111
